Urea degradation in Nocardia transvalensis

Class: Nitrogen metabolism. Proteins placed by automatic annotation (unreviewed entries).

Sub-pathway: CO(2) and NH(3) from urea (urease route)
Step 1 of 1: urease (EC 3.5.1.5). Genes: ureB (BJY24_006079, A0A7W9PJ68), ureC (BJY24_006078, A0A7W9PJG9), ureA (BJY24_006080, A0A7W9PKG4)
  urea + 2 H2O + H(+) = hydrogencarbonate + 2 NH4(+) [RHEA:20557]
